# Base excision repair - Flavihumibacter fluvii
KEGG pathway flc03410
Organism: Flavihumibacter fluvii (Prokaryotes > Bacteria > Bacteroidota > Flavihumibacter)
Projected from a reference pathway through KEGG orthologs, so not all of it need apply to this organism.
Class: Genetic Information Processing > Replication and repair

Base excision repair (BER) is the predominant DNA damage repair pathway for the processing of small base lesions, derived from oxidation and alkylation damages. BER is normally defined as DNA repair initiated by lesion-specific DNA glycosylases and completed by either of the two sub-pathways: short-patch BER where only one nucleotide is replaced and long-patch BER where 2-13 nucleotides are replaced. Each sub-pathway of BER relies on the formation of protein complexes that assemble at the site of the DNA lesion and facilitate repair in a coordinated fashion. This process of complex formation appears to provide an increase in specificity and efficiency to the BER pathway, thereby facilitating the maintenance of genome integrity by preventing the accumulation of highly toxic repair intermediates.

Genes
nth (KJS93_19655): endonuclease III [K10773; EC 3.2.2.-, 4.2.99.18]
ung (KJS93_07130): uracil-DNA glycosylase [K03648; EC 3.2.2.27]
KJS93_14255: A/G-specific adenine glycosylase [K03575; EC 3.2.2.31]
KJS93_13115: DNA-3-methyladenine glycosylase [K03652; EC 3.2.2.21]
KJS93_14965: DNA-3-methyladenine glycosylase 2 family protein [K01247; EC 3.2.2.21]
KJS93_21525: DNA-3-methyladenine glycosylase I [K01246; EC 3.2.2.20]
KJS93_14760: exodeoxyribonuclease III [K01142; EC 3.1.11.2]
polA (KJS93_16220): DNA polymerase I [K02335; EC 2.7.7.7]
recJ (KJS93_00930): single-stranded-DNA-specific exonuclease RecJ [K07462; EC 3.1.-.-]
ligA (KJS93_14870): NAD-dependent DNA ligase LigA [K01972; EC 6.5.1.2]
